# RNA biosynthesis > RNA polymerase II-dependent transcription > transcription initiation > TFIIh basal transcription factor complex > core module > component RAD3/XPD

Organism: Helianthus annuus
Source: MapMan bin assignment (PLAZA 5.0)

Genes assigned to this bin (2):
- HanXRQChr10g0282751
- HanXRQChr04g0127651

Identifier: 15.3.3.5.1.1
Parent bin: RNA biosynthesis > RNA polymerase II-dependent transcription > transcription initiation > TFIIh basal transcription factor complex > core module
